ecModel (Yeast-Species-GEMs, ec_Tetrapisispora_blattae_GEM): Lysine biosynthesis
Organism: Henningerozyma blattae
20 reactions and 13 genes.

1. homocitrate synthase (r_0543), EC 2.3.3.14
   2-oxoglutarate + acetyl-CoA + H2O -> CoA + H+ + homocitrate  (nucleus)
   Genes: LYS21 or LYS20

2. homocitrate synthase (r_1838), EC 2.3.3.14
   2-oxoglutarate + acetyl-CoA + H2O -> CoA + H+ + homocitrate  (mitochondrion)
   Genes: LYS21 or LYS20

3. 2-methylcitrate dehydratase (r_0027), EC 4.2.1.36
   homocitrate -> but-1-ene-1,2,4-tricarboxylic acid + H2O  (mitochondrion)
   Genes: LYS4

4. 2-methylcitrate dehydratase (reversible) (r_0027_REV), EC 4.2.1.36
   but-1-ene-1,2,4-tricarboxylic acid + H2O -> homocitrate  (mitochondrion)
   Genes: LYS4

5. homoacontinate hydratase (arm) (arm_r_0542)
   but-1-ene-1,2,4-tricarboxylic acid + H2O -> pmet_r_0542  (mitochondrion)
   Genes: ACO2 or LYS4

6. homoacontinate hydratase (No1) (r_0542No1)
   pmet_r_0542 [mitochondrion] + 0.00037037 prot_I2H0B0 [cytoplasm] -> homoisocitrate [mitochondrion]
   Genes: ACO2

7. homoisocitrate dehydrogenase (r_0545), EC 1.1.1.87
   homoisocitrate + NAD -> 2-oxoadipic acid + CO2 + H+ + NADH  (mitochondrion)
   Genes: LYS12

8. homoacontinate hydratase (reversible) (arm) (arm_r_0542_REV)
   homoisocitrate -> pmet_r_0542_REV  (mitochondrion)
   Genes: ACO2 or LYS4

9. homoacontinate hydratase (reversible) (No1) (r_0542_REVNo1)
   1.382e-10 prot_I2H0B0 [cytoplasm] + pmet_r_0542_REV [mitochondrion] -> but-1-ene-1,2,4-tricarboxylic acid [mitochondrion] + H2O [mitochondrion]
   Genes: ACO2

10. homoacontinate hydratase (reversible) (No2) (r_0542_REVNo2)
   1.382e-10 prot_I2GUZ4 [cytoplasm] + pmet_r_0542_REV [mitochondrion] -> but-1-ene-1,2,4-tricarboxylic acid [mitochondrion] + H2O [mitochondrion]
   Genes: LYS4

11. homoacontinate hydratase (No2) (r_0542No2)
   pmet_r_0542 [mitochondrion] + 0.00037037 prot_I2GUZ4 [cytoplasm] -> homoisocitrate [mitochondrion]
   Genes: LYS4

12. aspartate kinase (No1) (r_0215No1)
   ATP + L-aspartate + 1.2237e-06 prot_I2H3G3 -> 4-phospho-L-aspartate + ADP  (cytoplasm)
   Genes: HOM3

13. aspartate-semialdehyde dehydrogenase (r_0219), EC 1.2.1.11
   4-phospho-L-aspartate + H+ + NADPH -> L-aspartate 4-semialdehyde + NADP(+) + phosphate  (cytoplasm)
   Genes: HOM2

14. homoserine dehydrogenase (NADH) (No1) (r_0546No1)
   H+ + L-aspartate 4-semialdehyde + NADH + 1.2302e-05 prot_I2H587 -> L-homoserine + NAD  (cytoplasm)
   Genes: HOM6

15. homoserine dehydrogenase (NADP) (No1) (r_0547No1)
   H+ + L-aspartate 4-semialdehyde + NADPH + 1.2302e-05 prot_I2H587 -> L-homoserine + NADP(+)  (cytoplasm)
   Genes: HOM6

16. 2-aminoadipate transaminase (r_0018), EC 2.6.1.39, 2.6.1.57, 2.6.1.7
   2-oxoadipic acid + L-glutamate -> 2-oxoglutarate + L-2-aminoadipate  (cytoplasm)
   Genes: YER152C

17. 2-aminoadipate transaminase (reversible) (r_0018_REV), EC 2.6.1.39, 2.6.1.57, 2.6.1.7
   2-oxoglutarate + L-2-aminoadipate -> 2-oxoadipic acid + L-glutamate  (cytoplasm)
   Genes: YER152C

18. saccharopine dehydrogenase (NADP, L-glutamate forming) (r_0989), EC 1.5.1.10
   H+ + L-allysine + L-glutamate + NADPH -> H2O + L-saccharopine + NADP(+)  (cytoplasm)
   Genes: LYS9

19. saccharopine dehydrogenase (NAD, L-lysine forming) (No1) (r_0988No1)
   H2O + L-saccharopine + NAD + 1.4775e-05 prot_I2H0L3 -> 2-oxoglutarate + H+ + L-lysine + NADH  (cytoplasm)
   Genes: LYS1

20. L-aminoadipate-semialdehyde dehydrogenase (NADPH) (r_0678), EC 1.2.1.31, 1.2.1.95, 2.7.8.7
   ATP + H+ + L-2-aminoadipate + NADPH -> AMP + diphosphate + L-allysine + NADP(+)  (cytoplasm)
   Genes: LYS2 and LYS5